# Sulfur relay system - Elizabethkingia miricola
KEGG pathway elb04122
Organism: Elizabethkingia miricola (Prokaryotes > Bacteria > Bacteroidota > Elizabethkingia)
The steps and any description are KEGG's general ones. This genome's genes are matched to them by orthology.
Class: Genetic Information Processing > Folding, sorting and degradation

Interactions and regulation (reference wiring, genes placed by orthology):
  iscS activates sseA.
  iscS activates moeZ_3/moeZ_1.
  moaE binds moaD.

Genes:
  iscS (VO54_01089): Cysteine desulfurase [K04487; EC 2.8.1.7]
  sseA (VO54_02891): 3-mercaptopyruvate sulfurtransferase [K01011; EC 2.8.1.1, 2.8.1.2]
  mnmA (VO54_02692): tRNA-specific 2-thiouridylase MnmA [K00566; EC 2.8.1.13]
  moaD (VO54_00569): Molybdopterin synthase sulfur carrier subunit [K21232]
  moaE (VO54_00568): Molybdopterin synthase catalytic subunit [K03635; EC 2.8.1.12]
  moaA1 (VO54_00556): Cyclic pyranopterin monophosphate synthase 1 [K03639; EC 4.1.99.22]
  moeZ_3 (VO54_03811): putative adenylyltransferase/sulfurtransferase MoeZ [K21029; EC 2.7.7.80]
  moeZ_1 (VO54_00561): putative adenylyltransferase/sulfurtransferase MoeZ [K21147; EC 2.7.7.80, 2.7.7.-, 2.8.1.11, 2.8.1.-]
  moaC (VO54_00559): Cyclic pyranopterin monophosphate synthase accessory protein [K03637; EC 4.6.1.17]
  VO54_03805: sulfur carrier protein ThiS [K03154]
